Solute transport > carrier-mediated transport > DMT superfamily > NST-TPT group > nucleotide sugar transporter (UTR6)
Coffea canephora, MapMan bin assignment (PLAZA 5.0)

Identifier: 24.2.1.1.6
Parent bin: Solute transport > carrier-mediated transport > DMT superfamily > NST-TPT group

Genes assigned to this bin (1):
- Cc09_g04080
